# Redox homeostasis > thiol-based redox regulation > thioredoxin activities > nucleoredoxin

Organism: Sorghum bicolor
Source: MapMan bin assignment (PLAZA 5.0)

Genes assigned to this bin (4):
- LOC8055234 (probable nucleoredoxin 2)
- LOC8072312 (probable nucleoredoxin 3)
- LOC8077062 (probable nucleoredoxin 1-1)
- LOC8080431 (probable nucleoredoxin 1-1)

Identifier: 10.4.3.8
Parent bin: Redox homeostasis > thiol-based redox regulation > thioredoxin activities
